CDP-diacylglycerol biosynthesis in Falsibacillus pallidus

Class: Phospholipid metabolism. Proteins placed by automatic annotation (unreviewed entries).

Sub-pathway: CDP-diacylglycerol from sn-glycerol 3-phosphate
Step 3 of 3: phosphatidate cytidylyltransferase (EC 2.7.7.41). Genes: DFR59_10179 (A0A370GXT3)
  a 1,2-diacyl-sn-glycero-3-phosphate + CTP + H(+) = a CDP-1,2-diacyl-sn-glycerol + diphosphate [RHEA:16229]
